Organism: Rattus norvegicus (translated from human by orthology)
Evidence: text mining, prediction, high-throughput screens or automatic expansion of pathway diagrams; not curated as such by hand

Text-mined or predicted regulation:
1. Transcription factors without a cited paper, each regulates transcription of [this gene product]: A0A8I5ZMQ8, A6IHU9, Egr1, Esr1, Foxa1, Mitf, Runx1, Tfap2c, Tp53 [PAZAR, DoRothEA confidence D]; A6JL60 [ENCODE-proximal]; Gata3 [HOCOMOCO, PAZAR, DoRothEA confidence C]; Gtf2b, Nr2c2, Prdm1, Snapc4 [ReMap, DoRothEA confidence D]

Target: Kiaa0825
Identifier: A0A8I6G599